L-kynurenine degradation in Smittium simulii

Class: Amino-acid degradation. Proteins placed by automatic annotation (unreviewed entries).

Sub-pathway: L-alanine and anthranilate from L-kynurenine
Step 1 of 1: kynureninase (EC 3.7.1.3). Genes: BNA5 (BB561_003833, A0A2T9YJ84)
  3-hydroxy-L-kynurenine + H2O = 3-hydroxyanthranilate + L-alanine + H(+) [RHEA:25143]
  L-kynurenine + H2O = anthranilate + L-alanine + H(+) [RHEA:16813]
